Cell cycle organisation > mitosis and meiosis > chromatin condensation > condensin II complex > component CAP-D2B
Lotus japonicus, MapMan bin assignment (PLAZA 5.0)

Identifier: 13.3.1.3.1
Parent bin: Cell cycle organisation > mitosis and meiosis > chromatin condensation > condensin II complex

Genes assigned to this bin (2):
- Lj6g0019990
- Lj6g0027272
